One subsystem of EMBL GEMs Streptomonospora alba YIM 90003, a genome-scale metabolic model of Streptomonospora alba YIM 90003: 19 reactions and 17 genes.
The model file names no subsystems; reactions are grouped by the subsystem or pathway that their identifiers have in BiGG, VMH, KEGG or MetaCyc, so a group may be only a fragment of its pathway.

1. Homoserine O trans acetylase, EC 2.3.1.31
   Acetyl-CoA + L-Homoserine ⇌ CoA + O Acetyl L homoserine  (cytosol)
   Genes: WP_040270796.1

2. O acetylhomoserine  thiol  lyase, EC 2.5.1.49
   Hydrogen sulfide + O Acetyl L homoserine → Acetate + H+ + L-Homocysteine  (cytosol)
   Genes: WP_040270796.1

3. Adenosylhomocysteinase, EC 3.3.1.1
   S-Adenosyl-L-homocysteine + H2O ⇌ Adenosine + L-Homocysteine  (cytosol)
   Genes: WP_040272133.1 or WP_040272134.1

4. Cystathionine beta synthase, EC 4.2.1.22
   L-Homocysteine + L-Serine → L-Cystathionine + H2O  (cytosol)
   Genes: WP_040274635.1

5. Cystathionine g lyase, EC 4.4.1.1
   L-Cystathionine + H2O → 2-Oxobutanoate + L-Cysteine + Ammonium  (cytosol)
   Genes: WP_040270796.1

6. Metb1, EC 2.5.1.48
   L-Cysteine + O Acetyl L homoserine → Acetate + L-Cystathionine + H+  (cytosol)
   Genes: WP_040274011.1

7. Cystathionine b-lyase, EC 4.4.1.8
   L-Cystathionine + H2O → L-Homocysteine + Ammonium + Pyruvate  (cytosol)
   Genes: WP_040270726.1 or WP_040270796.1

8. Homocysteine S-methyltransferase, EC 2.1.1.10
   S-Adenosyl-L-methionine + L-Homocysteine → S-Adenosyl-L-homocysteine + H+ + L-Methionine  (cytosol)
   Genes: WP_040271990.1 or WP_040272286.1

9. Methionine adenosyltransferase, EC 2.5.1.6
   ATP + H2O + L-Methionine → S-Adenosyl-L-methionine + Phosphate + Diphosphate  (cytosol)
   Genes: WP_040273337.1 or WP_040275234.1

10. Methionine g lyase, EC 4.4.1.11
   H2O + L-Methionine → 2-Oxobutanoate + Ammonium + Methanethiol  (cytosol)
   Genes: WP_040270796.1

11. Methionine oxidation (spontaneous)
   Hydrogen peroxide + L-Methionine → H2O + L-Methionine Sulfoxide  (cytosol)
   Genes: none (spontaneous)

12. L-methionine-S-oxide reductase, EC 1.8.4.14
   L-Methionine Sulfoxide + Reduced thioredoxin → H2O + L-Methionine + Oxidized thioredoxin  (cytosol)
   Genes: (WP_040273163.1 and WP_040275006.1) or (WP_040275006.1 and WP_040276052.1) or (WP_040275006.1 and WP_052809963.1)

13. Methionine oxidation 2 (spontaneous)
   Hydrogen peroxide + L-Methionine → H2O + L-methionine-R-sulfoxide  (cytosol)
   Genes: none (spontaneous)

14. L-methionine-R-sulfoxide reductase, EC 1.8.4.14
   L-methionine-R-sulfoxide + Reduced thioredoxin → H2O + L-Methionine + Oxidized thioredoxin  (cytosol)
   Genes: WP_040270274.1

15. Methionine synthase, EC 2.1.1.13
   5-Methyltetrahydrofolate + L-Homocysteine → H+ + L-Methionine + 5,6,7,8-Tetrahydrofolate  (cytosol)
   Genes: WP_040273415.1 or WP_084723433.1

16. O-succinylhomoserine lyase (L-cysteine), EC 2.5.1.48
   L-Cysteine + O-Succinyl-L-homoserine → L-Cystathionine + H+ + Succinate  (cytosol)
   Genes: WP_040270796.1 or WP_040274011.1

17. Homoserine O-succinyltransferase, EC 2.3.1.46
   L-Homoserine + Succinyl-CoA → CoA + O-Succinyl-L-homoserine  (cytosol)

18. O-succinylhomoserine lyase (H2S), EC 2.5.1.48
   Hydrogen sulfide + O-Succinyl-L-homoserine → H+ + L-Homocysteine + Succinate  (cytosol)
   Genes: WP_040270796.1 or WP_040274011.1

19. O succinylhomoserine lyase  elimination   reversible, EC 4.2.99.9
   H2O + O-Succinyl-L-homoserine → 2-Oxobutanoate + H+ + Ammonium + Succinate  (cytosol)
   Genes: WP_040270796.1 or WP_040274011.1

Subsystem: Methionine Metabolism